Urea cycle in Ustilago bromivora

Class: Nitrogen metabolism. Proteins placed by automatic annotation (unreviewed entries).

Sub-pathway: L-ornithine and urea from L-arginine
Step 1 of 1: arginase (EC 3.5.3.1). Genes: UBRO2_01577 (A0A1K0HEM4)
  L-arginine + H2O = urea + L-ornithine [RHEA:20569]
